Organism: Vaccinium macrocarpon
Source: MapMan bin assignment (PLAZA 5.0)

Genes assigned to this bin (2):
- vmacro13664
- vmacro21185

MapMan bin: Cellular respiration > oxidative phosphorylation > ATP synthase complex > peripheral MF1 subcomplex > subunit delta/OSCP
Identifier: 2.4.6.2.4
Parent bin: Cellular respiration > oxidative phosphorylation > ATP synthase complex > peripheral MF1 subcomplex
